Protein lipoylation via endogenous pathway in Cellulomonas humilata

Class: Protein modification. Proteins placed by automatic annotation (unreviewed entries).

Sub-pathway: protein N(6)-(lipoyl)lysine from octanoyl-[acyl-carrier-protein]
Step 1 of 2: lipoyl(octanoyl) transferase (EC 2.3.1.181). Genes: lipB (HP550_02550, A0A7Y6DWM5)
  octanoyl-[ACP] + L-lysyl-[protein] = N(6)-octanoyl-L-lysyl-[protein] + holo-[ACP] + H(+) [RHEA:17665]
Step 2 of 2: lipoyl synthase (EC 2.8.1.8). Genes: lipA (HP550_02555, A0A7Y6DW24)
  [[Fe-S] cluster scaffold protein carrying a second [4Fe-4S](2+) cluster] + N(6)-octanoyl-L-lysyl-[protein] + 2 oxidized [2Fe-2S]-[ferredoxin] + 2 S-adenosyl-L-methionine + 4 H(+) = [[Fe-S] cluster scaffold protein] + N(6)-[(R)-dihydrolipoyl]-L-lysyl-[protein] + 4 Fe(3+) + 2 hydrogen sulfide + 2 5'-deoxyadenosine + 2 L-methionine + 2 reduced [2Fe-2S]-[ferredoxin] [RHEA:16585]
